# Nitrogen metabolism - Shigella dysenteriae 1617 (serotype 1)
KEGG pathway sdz00910
Organism: Shigella dysenteriae 1617 (serotype 1) (Prokaryotes > Bacteria > Enterobacteria > Shigella)
Derived from the reference map by orthology, which does not show that the pathway is active here.
Class: Metabolism > Energy metabolism

The biological process of the nitrogen cycle is a complex interplay among different microorganisms catalyzing different reactions, where nitrogen is found in various oxidation states ranging from +5 in nitrate to -3 in ammonia. The core nitrogen cycle involves four reduction pathways and two oxidation pathways. Nitrogen fixation is the process of reducing atmospheric molecular nitrogen to ammonia, a biologically useful reduced form incorporated into amino acids and other vital compounds. The ability of fixing atmospheric nitrogen by the nitrogenase enzyme complex is present in restricted prokaryotes (diazotrophs). The other reduction pathways are assimilatory nitrate reduction and dissimilatory nitrate reduction both for conversion to ammonia, and denitrification. Denitrification is a respiration in which nitrate or nitrite is reduced as a terminal electron acceptor under low oxygen or anoxic conditions, producing gaseous nitrogen compounds (N2, NO and N2O) to the atmosphere. The two oxidation pathways are nitrification and anaerobic ammonium oxidation (anammox). Nitrification is the oxidation of ammonia (NH3) with oxygen into nitrite followed by the oxidation of nitrite into nitrate. The first step is performed by ammonia-oxidizing microorganisms (e.g., Nitrosomonas and Nitrosococcus) and the second step by nitrite-oxidizing microorganisms (e.g., Nitrobacter). Anammox is a biochemical process of oxidizing ammonium (NH4+) into dinitrogen gas (N2) using nitrite as an electron acceptor. It occurs in the anammoxosome, a membrane bound compartment inside the cytoplasm, of anammox bacteria (e.g., Planctomycetes).

Dissimilatory nitrate reduction, nitrate => ammonia (module M00530, complete in this genome):
1) Nitrate => Nitrite. Nitrite + Acceptor + H2O <=> Nitrate + Reduced acceptor (R00798, EC 1.7.99.-). Catalysed by nitrate reductase / nitrite oxidoreductase, alpha subunit: Asd1617_02209, Asd1617_01681; nitrate reductase / nitrite oxidoreductase, beta subunit: Asd1617_02211, Asd1617_01682; nitrate reductase gamma subunit: Asd1617_02214, Asd1617_01684; nitrate reductase (cytochrome): Asd1617_01100; nitrate reductase (cytochrome), electron transfer subunit: Asd1617_01104. Alternatively: Nitrate + Hydroquinone <=> Nitrite + Quinone + H2O (R09497, EC 1.7.5.1). Catalysed by nitrate reductase / nitrite oxidoreductase, alpha subunit: Asd1617_02209, Asd1617_01681; nitrate reductase / nitrite oxidoreductase, beta subunit: Asd1617_02211, Asd1617_01682; nitrate reductase gamma subunit: Asd1617_02214, Asd1617_01684. Alternatively: 2 Ferrocytochrome + Nitrate <=> 2 Ferricytochrome + Nitrite + H2O (R03071, EC 1.9.6.1). Catalysed by nitrate reductase (cytochrome): Asd1617_01100.
2) Nitrite => Ammonia. Ammonia + 3 NAD+ + 2 H2O <=> Nitrite + 3 NADH + 3 H+ (R00787, EC 1.7.1.15). Catalysed by nitrite reductase (NADH) large subunit: Asd1617_04652; nitrite reductase (NADH) small subunit: Asd1617_04653.

Further reactions:
* Carbamoyl phosphate => Carbamate. ATP + Carbamate <=> ADP + Carbamoyl phosphate (R01395, EC 2.7.2.2). Catalysed by carbamate kinase: Asd1617_00334.
* Ammonia => L-Glutamine. ATP + L-Glutamate + Ammonia <=> ADP + Orthophosphate + L-Glutamine (R00253, EC 6.3.1.2). Catalysed by glutamine synthetase: Asd1617_05093.
* L-Glutamate <=> Ammonia. L-Glutamate + NADP+ + H2O <=> 2-Oxoglutarate + Ammonia + NADPH + H+ (R00248, EC 1.4.1.13, 1.4.1.4). Catalysed by glutamate dehydrogenase (NADP+): Asd1617_02024; glutamate synthase (NADPH) large chain: Asd1617_04504.
* L-Glutamine => L-Glutamate. 2 L-Glutamate + NADP+ <=> L-Glutamine + 2-Oxoglutarate + NADPH + H+ (R00114, EC 1.4.1.13). Catalysed by glutamate synthase (NADPH) large chain: Asd1617_04504.
* CO2 => HCO3-. HCO3- + H+ <=> CO2 + H2O (R10092, EC 4.2.1.1). Catalysed by carbonic anhydrase: Asd1617_00042.
* Hydroxylamine => Ammonia. Ammonia + NAD+ + H2O <=> Hydroxylamine + NADH + H+ (R00143, EC 1.7.99.1). Catalysed by hydroxylamine reductase: Asd1617_03225.

Other genes on the map:
* Asd1617_01679: Nitrate/Nitrite transporter [K02575]

Modules complete in this genome:
* Dissimilatory nitrate reduction, nitrate => ammonia (M00530)
